Organism: Ophiocordyceps polyrhachis-furcata BCC 54312. Proteins placed by automatic annotation (unreviewed entries).

Member: glutamate synthase (NADH) (EC 1.4.1.14). Genes: L249_6963 (A0A367LL23)
  2 L-glutamate + NAD(+) = L-glutamine + 2-oxoglutarate + NADH + H(+) [RHEA:13753]

Pathway: nitrogen metabolism (energy metabolism) in Ophiocordyceps polyrhachis-furcata BCC 54312.
